# Benzoate degradation - Corynebacterium variabile
KEGG pathway cva00362
Organism: Corynebacterium variabile (Prokaryotes > Bacteria > Actinomycetota > Corynebacterium)
The steps and any description are KEGG's general ones. This genome's genes are matched to them by orthology.
Class: Metabolism > Xenobiotics biodegradation and metabolism

[Reactions]
- 2-Oxo-2,3-dihydrofuran-5-acetate => 3-Oxoadipate. 2-Oxo-2,3-dihydrofuran-5-acetate + H2O <=> 3-Oxoadipate (R02991, EC 3.1.1.24). Catalysed by 3-oxoadipate enol-lactonase: pcaL (CVAR_0896).
- 3-Oxoadipyl-CoA => Succinyl-CoA + Acetyl-CoA. Succinyl-CoA + Acetyl-CoA <=> CoA + 3-Oxoadipyl-CoA (R00829, EC 2.3.1.16). Catalysed by acetyl-CoA acyltransferase: fadA5 (CVAR_2937).
- 3-Hydroxypimeloyl-CoA => 3-Oxopimeloyl-CoA. 3-Hydroxypimeloyl-CoA + NAD+ <=> 3-Oxopimeloyl-CoA + NADH + H+ (R05305, EC 1.1.1.35). Catalysed by 3-hydroxyacyl-CoA dehydrogenase / enoyl-CoA hydratase / 3-hydroxybutyryl-CoA epimerase: fadB1 (CVAR_0287).
- 3-Oxopimeloyl-CoA => Glutaryl-CoA. 3-Oxopimeloyl-CoA + CoA <=> Glutaryl-CoA + Acetyl-CoA (R05586, EC 2.3.1.16). Catalysed by acetyl-CoA acyltransferase: fadA5.
- Glutaryl-CoA => Crotonoyl-CoA. Glutaryl-CoA + Electron-transferring flavoprotein <=> Crotonoyl-CoA + Reduced electron-transferring flavoprotein + CO2 (R02488, EC 1.3.8.6). Catalysed by glutaryl-CoA dehydrogenase: gcdH (CVAR_0943).
- Crotonoyl-CoA => (S)-3-Hydroxybutanoyl-CoA. (S)-3-Hydroxybutanoyl-CoA <=> Crotonoyl-CoA + H2O (R03026, EC 4.2.1.17). Catalysed by enoyl-CoA hydratase: echA3 (CVAR_3049); 3-hydroxyacyl-CoA dehydrogenase / enoyl-CoA hydratase / 3-hydroxybutyryl-CoA epimerase: fadB1.
- (S)-3-Hydroxybutanoyl-CoA => Acetoacetyl-CoA. (S)-3-Hydroxybutanoyl-CoA + NADP+ <=> Acetoacetyl-CoA + NADPH + H+ (R01976, EC 1.1.1.157). Catalysed by 3-hydroxybutyryl-CoA dehydrogenase: fadB2 (CVAR_1045), fadB3 (CVAR_0709).
- Acetoacetyl-CoA => Acetyl-CoA. 2 Acetyl-CoA <=> CoA + Acetoacetyl-CoA (R00238, EC 2.3.1.16, 2.3.1.9). Catalysed by acetyl-CoA C-acetyltransferase: fadA4 (CVAR_2084), fadA1 (CVAR_0288), pcaF (CVAR_0893), fadA2 (CVAR_0954), fadA3 (CVAR_1234), fadA5.
